# Protein modification > phosphorylation > protein kinase (NEK)

Organism: Trochodendron aralioides
Source: MapMan bin assignment (PLAZA 5.0)

Genes assigned to this bin (8):
- TAR362G0933
- TAR369G0947
- TAR623G1326
- TAR623G1363
- TAR633G1268
- TAR633G1692
- TAR633G1849
- TAR636G3338

Identifier: 18.4.14
Parent bin: Protein modification > phosphorylation
